Alternate Carbon Metabolism in Lactobacillus acetotolerans NBRC 13120
Subsystem of EMBL GEMs Lactobacillus acetotolerans NBRC 13120, a genome-scale metabolic model of Lactobacillus acetotolerans NBRC 13120. It holds 54 reactions and 37 genes.
The model file names no subsystems; reactions are grouped by the subsystem or pathway that their identifiers have in BiGG, VMH, KEGG or MetaCyc, so a group may be only a fragment of its pathway.

reaction | equation | compartment | EC | gene rule | PMID
AB6PGH: Arbutin 6-phosphate glucohydrolase | Arbutin 6-phosphate + H2O -> D-Glucose 6-phosphate + Hydroquinone | cytosol | 3.2.1.86 | WP_060459146.1 or WP_060459516.1 | -
PGMT: Phosphoglucomutase | D-Glucose 1-phosphate <-> D-Glucose 6-phosphate | cytosol | 5.4.2.5 | WP_060459603.1 | -
ACM6PH: N-acetylmuramate 6-phosphate hydrolase | N-acetylmuramate 6-phosphate + H2O -> N-Acetyl-D-glucosamine 6-phosphate + D-Lactate | cytosol | 4.2.1.126 | WP_060459144.1 | -
AGDC: N-acetylglucosamine-6-phosphate deacetylase | N-Acetyl-D-glucosamine 6-phosphate + H2O -> Acetate + D-Glucosamine 6-phosphate | cytosol | 3.5.1.25 | nagA | -
G6PDA: Glucosamine-6-phosphate deaminase | D-Glucosamine 6-phosphate + H2O -> D-Fructose 6-phosphate + Ammonium | cytosol | 3.5.99.6 | WP_060459861.1 | -
F6PP: D-fructose 6-phosphate phosphatase | D-Fructose 6-phosphate + H2O -> D-Fructose + Phosphate | cytosol | - | WP_060459447.1 | -
HEX7: Hexokinase (D-fructose:ATP) | ATP + D-Fructose -> ADP + D-Fructose 6-phosphate + H+ | cytosol | 2.7.1.4 | WP_060458997.1 | -
M1PD: Mannitol-1-phosphate 5-dehydrogenase | D-Mannitol 1-phosphate + NAD+ <-> D-Fructose 6-phosphate + H+ + NADH | cytosol | 1.1.1.17 | WP_060459600.1 | -
MAN6PI: Mannose-6-phosphate isomerase | D-Mannose 6-phosphate <-> D-Fructose 6-phosphate | cytosol | 5.3.1.8 | WP_060459576.1 | -
AMANAPEr: N-acetylmannosamine 6-phosphate epimerase | N-Acetyl-D-mannosamine 6-phosphate <-> N-Acetyl-D-glucosamine 6-phosphate | cytosol | 5.1.3.9 | - | -
ADNUC: Adenosine hydrolase | Adenosine + H2O -> Adenine + D-Ribose | cytosol | 3.2.2.8 | LA749_RS06275 | -
RBK: Ribokinase | ATP + D-Ribose -> ADP + H+ + Alpha-D-Ribose 5-phosphate | cytosol | 2.7.1.15 | WP_060459672.1 | -
R5PP: Ribose 5-phosphate phosphatase | H2O + Alpha-D-Ribose 5-phosphate -> Phosphate + D-Ribose | cytosol | - | WP_060459447.1 | -
AMANK: N-acetyl-D-mannosamine kinase | N-Acetyl-D-mannosamine + ATP -> N-Acetyl-D-mannosamine 6-phosphate + ADP + H+ | cytosol | 2.7.1.60 | WP_060459622.1 | -
ARABDI: L-fucose isomerase | D Arabinose <-> D-Ribulose | cytosol | 5.3.1.3 | WP_060459253.1 | -
ARAI: L-arabinose isomerase | L-Arabinose <-> L-Ribulose | cytosol | 5.3.1.4 | - | -
RBK_L1: L-ribulokinase (L-ribulose) | ATP + L-Ribulose -> ADP + H+ + L-Ribulose 5-phosphate | cytosol | 2.7.1.16 | - | -
RBP4E: L-ribulose-phosphate 4-epimerase | L-Ribulose 5-phosphate <-> D-Xylulose 5-phosphate | cytosol | 5.1.3.4 | LA749_RS01680 | -
BGLA1: 6-phospho-beta-glucosidase | H2O + 6pgg c -> D-Glucose 6-phosphate + D-Glucose | cytosol | - | WP_060459146.1 | -
CYTDH: Cytidine hydrolase | Cytidine + H2O -> Cytosine + D-Ribose | cytosol | 3.2.2.8 | LA749_RS04965 or LA749_RS06275 | -
DRBK: Deoxyribokinase | ATP + Deoxyribose -> 2-Deoxy-D-ribose 5-phosphate + ADP + H+ | cytosol | 2.7.1.15 | WP_060459672.1 | -
DRPA: Deoxyribose-phosphate aldolase | 2-Deoxy-D-ribose 5-phosphate -> Acetaldehyde + Glyceraldehyde 3-phosphate | cytosol | 4.1.2.4 | deoC | -
TGBPA: Tagatose-bisphosphate aldolase | D-Tagatose 1,6-biphosphate <-> Dihydroxyacetone phosphate + Glyceraldehyde 3-phosphate | cytosol | 4.1.2.40 | - | -
G3PD2: Glycerol-3-phosphate dehydrogenase (NADP) | Glycerol 3-phosphate + NADP+ <-> Dihydroxyacetone phosphate + H+ + NADPH | cytosol | 1.1.1.94 | WP_060459621.1 | -
FFSD: Beta-fructofuranosidase | H2O + Sucrose 6-phosphate -> D-Fructose + D-Glucose 6-phosphate | cytosol | 3.2.1.26 | WP_060459251.1 | -
FRUK: Fructose-1-phosphate kinase | ATP + D-Fructose 1-phosphate -> ADP + D-Fructose 1,6-bisphosphate + H+ | cytosol | 2.7.1.56 | pfkB | -
GALS3: A-galactosidase (melibiose) | H2O + Melibiose -> D-Galactose + D-Glucose | cytosol | 3.2.1.22 | LA749_RS07705 or WP_060459643.1 | -
GALKr: Galactokinase | ATP + D-Galactose <-> ADP + Alpha-D-Galactose 1-phosphate + H+ | cytosol | 2.7.1.6 | - | -
GLTPD: Galactitol-1-phosphate dehydrogenase | Galactitol 1-phosphate + NAD+ <-> H+ + NADH + D-Tagatose 6-phosphate | cytosol | 1.1.1.251, 1.1.1. | - | -
PFK_2: Phosphofructokinase | ATP + D-Tagatose 6-phosphate -> ADP + H+ + D-Tagatose 1,6-biphosphate | cytosol | 2.7.1.56 | pfkA | -
GNK: Gluconokinase | ATP + D-Gluconate -> 6-Phospho-D-gluconate + ADP + H+ | cytosol | 2.7.1.12 | WP_060459238.1 | -
HADPCOADH3: 3-hydroxyadipyl-CoA dehydrogenase (NAD+) | (3S)-3-Hydroxyadipyl-CoA + NAD+ <-> H+ + NADH + 3-Oxoadipyl-CoA | cytosol | 1.1.1.35 | - | -
HPYRRx: Hydroxypyruvate reductase (NADH) | H+ + Hydroxypyruvate + NADH -> (R)-Glycerate + NAD+ | cytosol | 1.1.1.81 | WP_060459505.1 | -
INOSR: Ketoinositol reductase | Myo-Inositol + NADP+ <-> H+ + NADPH + 2-Inosose | cytosol | - | - | -
MLTG5: Maltodextrin glucosidase (maltoheptaose) | H2O + Maltoheptaose -> D-Glucose + Maltohexaose | cytosol | 3.2.1.20 | LA749_RS07705 or LA749_RS01740 or WP_060459643.1 | -
MLTG4: Maltodextrin glucosidase (maltohexaose) | H2O + Maltohexaose -> D-Glucose + Maltopentaose | cytosol | 3.2.1.20 | LA749_RS07705 or LA749_RS01740 or WP_060459643.1 | -
MLTG3: Maltodextrin glucosidase (maltopentaose) | H2O + Maltopentaose -> D-Glucose + Maltotetraose | cytosol | 3.2.1.74 | LA749_RS07705 or LA749_RS01740 or WP_060459643.1 | -
MLTG2: Maltodextrin glucosidase (maltotetraose) | H2O + Maltotetraose -> D-Glucose + Maltotriose | cytosol | - | LA749_RS07705 or LA749_RS01740 or WP_060459643.1 | -
MLTG1: Maltodextrin glucosidase (maltotriose) | H2O + Maltotriose -> D-Glucose + Maltose | cytosol | 3.2.1.20 | LA749_RS07705 or LA749_RS01740 or WP_060459643.1 | -
PGLYCP: Phosphoglycolate phosphatase | 2-Phosphoglycolate + H2O -> Glycolate + Phosphate | cytosol | 3.1.3.18 | WP_060459551.1 | -
PMANM: Phosphomannomutase | D-Mannose 1-phosphate <-> D-Mannose 6-phosphate | cytosol | 5.4.2.8 | WP_060459620.1 | -
MN6PP: Mannose 6-phosphate phosphatase | H2O + D-Mannose 6-phosphate -> D-Mannose + Phosphate | cytosol | - | WP_060459447.1 | -
SUCR: Sucrose hydrolyzing enzyme | H2O + Sucrose -> D-Fructose + D-Glucose | cytosol | 3.2.1.48 | LA749_RS01740 or WP_060459251.1 | -
TRE6PH: Trehalose-6-phosphate hydrolase | H2O + Alpha,alpha'-Trehalose 6-phosphate -> D-Glucose 6-phosphate + D-Glucose | cytosol | 3.2.1.93 | LA749_RS01740 or WP_060459036.1 or WP_082137170.1 | -
UDPG4E: UDPglucose 4-epimerase | UDPglucose <-> UDPgalactose | cytosol | 5.1.3.2 | WP_060459711.1 | -
URIH: Uridine hydrolase | H2O + Uridine -> D-Ribose + Uracil | cytosol | 3.2.2.3 | LA749_RS04965 or LA749_RS06275 | -
XYLI1: Xylose isomerase | D-Xylose <-> D-Xylulose | cytosol | 5.3.1.5 | - | -
XYLK: Xylulokinase | ATP + D-Xylulose -> ADP + H+ + D-Xylulose 5-phosphate | cytosol | 2.7.1.17 | - | -
ACCOAL: Acetate-CoA ligase (ADP-forming) | ATP + CoA + Propionate (n-C3:0) -> ADP + Phosphate + Propanoyl-CoA | cytosol | 6.2.1.13 | - | -
PTA2: Phosphate acetyltransferase | Phosphate + Propanoyl-CoA -> CoA + Propanoyl phosphate | cytosol | 2.3.1.8 | WP_060459607.1 | -
PPAKr: Propionate kinase | ADP + Propanoyl phosphate <-> ATP + Propionate (n-C3:0) | cytosol | 2.7.2.15 | WP_060459586.1 | -
G3PT: Glycerol-3-phosphatase | Glycerol 3-phosphate + H2O -> Glycerol + Phosphate | cytosol | 3.1.3.21 | WP_060459447.1 | -
GLYCDx: Glycerol dehydrogenase | Glycerol + NAD+ -> Dihydroxyacetone + H+ + NADH | cytosol | 1.1.1.6 | WP_060459111.1 or WP_060459112.1 | -
GLYK: Glycerol kinase | ATP + Glycerol -> ADP + Glycerol 3-phosphate + H+ | cytosol | 2.7.1.30 | glpK or WP_060459405.1 | -